Purine nucleoside salvage in Bacillus safensis

Class: Purine metabolism. Proteins placed by automatic annotation (unreviewed entries).

Member: purine-nucleoside phosphorylase (EC 2.4.2.1). Genes: punA (FX981_03205, A0A498U2A0)
  a purine 2'-deoxy-D-ribonucleoside + phosphate = a purine nucleobase + 2-deoxy-alpha-D-ribose 1-phosphate [RHEA:36431]
